# Sulfur metabolism - Pseudodesulfovibrio nedwellii
KEGG pathway pnw00920
Organism: Pseudodesulfovibrio nedwellii (Prokaryotes > Bacteria > Thermodesulfobacteriota > Pseudodesulfovibrio)
Derived from the reference map by orthology, which does not show that the pathway is active here.
Class: Metabolism > Energy metabolism

Sulfur is an essential element for life and the metabolism of organic sulfur compounds plays an important role in the global sulfur cycle. Sulfur occurs in various oxidation states ranging from +6 in sulfate to -2 in sulfide (H2S). Sulfate reduction can occur in both an energy consuming assimilatory pathway and an energy producing dissimilatory pathway. The assimilatory pathway, which is found in a wide range of organisms, produces reduced sulfur compounds for the biosynthesis of S-containing amino acids and does not lead to direct excretion of sulfide. In the dissimilatory pathway, which is restricted to obligatory anaerobic bacterial and archaeal lineages, sulfate (or sulfur) is the terminal electron acceptor of the respiratory chain producing large quantities of inorganic sulfide. Both pathways start from the activation of sulfate by reaction with ATP to form adenylyl sulfate (APS). In the assimilatory pathway APS is converted to 3'-phosphoadenylyl sulfate (PAPS) and then reduced to sulfite, and sulfite is further reduced to sulfide by the assimilatory sulfite reductase. In the dissimilatory pathway APS is directly reduced to sulfite, and sulfite is further reduced to sulfide by the dissimilatory sulfite reductase. The capacity for oxidation of sulfur is quite widespread among bacteria and archaea, comprising phototrophs and chemolithoautotrophs. The SOX (sulfur-oxidation) system is a well-known sulfur oxidation pathway and is found in both photosynthetic and non-photosynthetic sulfur-oxidizing bacteria. Green sulfur bacteria and purple sulfur bacteria carry out anoxygenic photosynthesis with reduced sulfur compounds such as sulfide and elemental sulfur, as well as thiosulfate (in some species with the SOX system), as the electron donor for photoautotrophic growth. In some chemolithoautotrophic sulfur oxidizers (such as Thiobacillus denitrificans), it has been suggested that dissimilatory sulfur reduction enzymes operate in the reverse direction, forming a sulfur oxidation pathway from sulfite to APS and then to sulfate.

## Dissimilatory sulfate reduction, sulfate => H2S (module M00596, complete in this genome)
1) Sulfate <=> Adenylyl sulfate. ATP + Sulfate <=> Diphosphate + Adenylyl sulfate (R00529, EC 2.7.7.4). Catalysed by sulfate adenylyltransferase: sat (SYK_21030).
2) Adenylyl sulfate <=> Sulfite. AMP + Sulfite + FAD <=> Adenylyl sulfate + FADH2 (R08553, EC 1.8.99.2). Catalysed by adenylylsulfate reductase, subunit A: aprA (SYK_21010); adenylylsulfate reductase, subunit B: aprB (SYK_21020).
3) Sulfite <=> Protein-trisulfide. Protein-trisulfide + NAD+ + 3 H2O <=> Protein dithiol + Sulfite + NADH + H+ (R00861, EC 1.8.1.22). Catalysed by dissimilatory sulfite reductase alpha subunit: dsvA (SYK_28400); dissimilatory sulfite reductase beta subunit: dsvB (SYK_28410).
4) Protein-trisulfide <=> Hydrogen sulfide. Hydrogen sulfide + Protein dithiol + 2 p-Benzoquinone <=> Protein-trisulfide + 2 Hydroquinone (R13227, EC 1.8.5.10). Catalysed by [DsrC]-trisulfide reductase subunit M: SYK_20540; [DsrC]-trisulfide reductase subunit K: SYK_20530; [DsrC]-trisulfide reductase subunit J: SYK_20520; [DsrC]-trisulfide reductase subunit O: SYK_20510; [DsrC]-trisulfide reductase subunit P: SYK_20500.

## Cysteine biosynthesis, serine => cysteine (module M00021, complete in this genome)
1) L-Serine => O-Acetyl-L-serine. L-Serine + Acetyl-CoA <=> O-Acetyl-L-serine + CoA (R00586, EC 2.3.1.30). Catalysed by serine O-acetyltransferase: cysE (SYK_04730).
2) O-Acetyl-L-serine + Hydrogen sulfide => L-Cysteine. O-Acetyl-L-serine + Hydrogen sulfide <=> L-Cysteine + Acetate (R00897, EC 2.5.1.47). Catalysed by cysteine synthase: cysK (SYK_04740).

## Assimilatory sulfate reduction, sulfate => H2S (module M00176, partly present)
1) Sulfate <=> Adenylyl sulfate. Reaction R00529 (sat), as in step 1 of module M00596.
2) Adenylyl sulfate => 3'-Phosphoadenylyl sulfate. ATP + Adenylyl sulfate <=> ADP + 3'-Phosphoadenylyl sulfate (R00509, EC 2.7.1.25). Catalysed by adenylylsulfate kinase: cysC_1 (SYK_07870), cysC_2 (SYK_28530).
3) 3'-Phosphoadenylyl sulfate => Sulfite. Thioredoxin + 3'-Phosphoadenylyl sulfate <=> Thioredoxin disulfide + Sulfite + Adenosine 3',5'-bisphosphate (R02021, EC 1.8.4.8). Catalysed by phosphoadenosine phosphosulfate reductase: SYK_16850.
4) Sulfite <=> Hydrogen sulfide. Reaction R00858 or R00859. No gene is listed for this step.

## Further reactions
* 3'-Phosphoadenylyl sulfate => Adenylyl sulfate. 3'-Phosphoadenylyl sulfate + H2O <=> Adenylyl sulfate + Orthophosphate (R00508, EC 3.1.3.7). Catalysed by bifunctional oligoribonuclease and PAP phosphatase NrnA: SYK_00420.
* Dimethyl sulfoxide => Dimethyl sulfide. Dimethyl sulfide + Menaquinone + H2O <=> Dimethyl sulfoxide + Menaquinol (R09501, EC 1.8.5.3). Catalysed by anaerobic dimethyl sulfoxide reductase subunit A: SYK_00950.
* Thiosulfate <=> Hydrogen sulfide + Sulfite. Thiosulfate + Menaquinol <=> Sulfite + Hydrogen sulfide + Menaquinone (R10149, EC 1.8.5.5). Catalysed by thiosulfate reductase / polysulfide reductase chain A: SYK_14810, SYK_26190, SYK_14370, SYK_22390.
* L-Homoserine => O-Succinyl-L-homoserine. Succinyl-CoA + L-Homoserine <=> CoA + O-Succinyl-L-homoserine (R01777, EC 2.3.1.46). Catalysed by homoserine O-acetyltransferase/O-succinyltransferase: metX (SYK_24990).
* Trithionate + HO- + NAD+ + 2 H2O <=> 3 HSO3- + NADH + H+ (R00295, EC 1.8.1.22). Catalysed by dissimilatory sulfite reductase alpha subunit: dsvA; dissimilatory sulfite reductase beta subunit: dsvB.

## Modules complete in this genome
* Cysteine biosynthesis, serine => cysteine (M00021)
* Dissimilatory sulfate reduction, sulfate => H2S (M00596)
